# Thhalv10001175m.g targets

Organism: Eutrema salsugineum
Source: PlantRegMap
Method: promoter motif matches that lie in conserved elements or pass the FunTFBS conservation filter

Targets with a functional binding site (FunTFBS) (39):
Thhalv10000830m.g, Thhalv10001019m.g, Thhalv10002771m.g, Thhalv10002988m.g, Thhalv10003190m.g, Thhalv10003567m.g, Thhalv10004282m.g, Thhalv10004351m.g, Thhalv10004469m.g, Thhalv10006362m.g, Thhalv10008386m.g, Thhalv10008405m.g, Thhalv10009502m.g, Thhalv10010152m.g, Thhalv10010492m.g, Thhalv10010542m.g, Thhalv10010654m.g, Thhalv10011349m.g, Thhalv10012313m.g, Thhalv10013241m.g, Thhalv10013467m.g, Thhalv10014356m.g, Thhalv10014387m.g, Thhalv10014546m.g, Thhalv10016812m.g,
Thhalv10016826m.g, Thhalv10018195m.g, Thhalv10018519m.g, Thhalv10018928m.g, Thhalv10020520m.g, Thhalv10020748m.g, Thhalv10021508m.g, Thhalv10022027m.g, Thhalv10022673m.g, Thhalv10024511m.g, Thhalv10025197m.g, Thhalv10026142m.g, Thhalv10027070m.g, Thhalv10027797m.g

Targets with a motif in a conserved element (135):
Thhalv10000226m.g, Thhalv10000272m.g, Thhalv10000639m.g, Thhalv10000733m.g, Thhalv10000885m.g, Thhalv10001007m.g, Thhalv10001032m.g, Thhalv10001370m.g, Thhalv10001571m.g, Thhalv10001764m.g, Thhalv10001808m.g, Thhalv10001832m.g, Thhalv10002261m.g, Thhalv10002904m.g, Thhalv10003153m.g, Thhalv10003237m.g, Thhalv10003724m.g, Thhalv10003854m.g, Thhalv10003869m.g, Thhalv10003939m.g, Thhalv10004010m.g, Thhalv10004081m.g, Thhalv10004106m.g, Thhalv10004246m.g, Thhalv10004366m.g,
Thhalv10004369m.g, Thhalv10004434m.g, Thhalv10004624m.g, Thhalv10005455m.g, Thhalv10005496m.g, Thhalv10005606m.g, Thhalv10005897m.g, Thhalv10006042m.g, Thhalv10006718m.g, Thhalv10006721m.g, Thhalv10006868m.g, Thhalv10007187m.g, Thhalv10007256m.g, Thhalv10007357m.g, Thhalv10007400m.g, Thhalv10008270m.g, Thhalv10008534m.g, Thhalv10008800m.g, Thhalv10008892m.g, Thhalv10009746m.g, Thhalv10011023m.g, Thhalv10011481m.g, Thhalv10011669m.g, Thhalv10012235m.g, Thhalv10012473m.g,
Thhalv10012591m.g, Thhalv10012788m.g, Thhalv10012834m.g, Thhalv10013154m.g, Thhalv10013233m.g, Thhalv10013729m.g, Thhalv10013765m.g, Thhalv10013804m.g, Thhalv10013858m.g, Thhalv10013923m.g, Thhalv10014255m.g, Thhalv10014669m.g, Thhalv10014884m.g, Thhalv10014959m.g, Thhalv10014960m.g, Thhalv10014987m.g, Thhalv10015017m.g, Thhalv10015160m.g, Thhalv10015206m.g, Thhalv10015756m.g, Thhalv10015977m.g, Thhalv10016527m.g, Thhalv10016532m.g, Thhalv10017090m.g, Thhalv10017530m.g,
Thhalv10018089m.g, Thhalv10018265m.g, Thhalv10018852m.g, Thhalv10019483m.g, Thhalv10021029m.g, Thhalv10021061m.g, Thhalv10021288m.g, Thhalv10021668m.g, Thhalv10021899m.g, Thhalv10021904m.g, Thhalv10022105m.g, Thhalv10022290m.g, Thhalv10022374m.g, Thhalv10022886m.g, Thhalv10022917m.g, Thhalv10023053m.g, Thhalv10023090m.g, Thhalv10023156m.g, Thhalv10023236m.g, Thhalv10023375m.g, Thhalv10023549m.g, Thhalv10023848m.g, Thhalv10023888m.g, Thhalv10023898m.g, Thhalv10024381m.g,
Thhalv10024642m.g, Thhalv10024691m.g, Thhalv10024884m.g, Thhalv10024916m.g, Thhalv10025083m.g, Thhalv10025310m.g, Thhalv10025364m.g, Thhalv10025608m.g, Thhalv10025611m.g, Thhalv10025790m.g, Thhalv10026024m.g, Thhalv10026209m.g, Thhalv10026227m.g, Thhalv10026407m.g, Thhalv10026807m.g, Thhalv10026866m.g, Thhalv10026903m.g, Thhalv10027185m.g, Thhalv10027427m.g, Thhalv10027545m.g, Thhalv10027893m.g, Thhalv10027974m.g, Thhalv10027986m.g, Thhalv10028228m.g, Thhalv10028384m.g,
Thhalv10028571m.g, Thhalv10028646m.g, Thhalv10028688m.g, Thhalv10028976m.g, Thhalv10029128m.g, Thhalv10029256m.g, Thhalv10029270m.g, Thhalv10029380m.g, Thhalv10029409m.g, Thhalv10029420m.g
